CDC6 association with the ORC:origin complex

Organism: Bos taurus
Source: Reactome R-BTA-68689

Inferred computationally, by protein orthology, from the curated human pathway; names of forms and residue numbers follow that pathway's proteins.

References, PMID: 10339564, 10995389, 11046155, 9566895, 7641697, 9520412, 10712901, 11532947, 10801458, 9889196, 9312054

Part of: Assembly of the pre-replicative complex

Steps in order:

1. MCM8 binds CDC6
Reaction: MCM8 + CDC6 => CDC6:MCM8
Compartment: nucleoplasm
Where:
  CDC6:MCM8 = complex of MCM8, CDC6
References, PMID: 34131285, 15684404
Next: step 2

2. CDC6 association with ORC(1-6) at replication origins
Reaction: ORC(1-6):origin of replication + CDC6 => ORC(1-6):CDC6:origin of replication
Compartment: nucleoplasm
Activated by: CDC6:MCM8
Where:
  ORC(1-6):origin of replication = complex of ORC(1-5):origin of replication, phospho-ORC6
  ORC(1-5):origin of replication = complex of ORC(1-5), Ghost homologue of origin of replication
  ORC(1-5) = complex of ORC(2-5), ORC1
  ORC(2-5) = complex of ORC2:ORC3:ORC5, ORC4
  ORC2:ORC3:ORC5 = complex of ORC2:ORC3, ORC5
  ORC2:ORC3 = complex of ORC2, ORC3
  phospho-ORC6: with O-phospho-L-threonine at 195
  ORC(1-6):CDC6:origin of replication = complex of ORC(1-6):origin of replication, CDC6
References, PMID: 23851460, 15707891, 34131285, 32848132, 15684404, 22405012, 28112645, 29899147, 25762138

Participating genes (8): CDC6, MCM8, ORC1, ORC2, ORC3, ORC4, ORC5, ORC6